LPS O-antigen biosynthesis in Acerihabitans arboris

Class: Bacterial outer membrane biogenesis. Proteins placed by automatic annotation (unreviewed entries).

Member: dTDP-4-dehydrorhamnose reductase (EC 1.1.1.133). Genes: rfbD (GRH90_06030, A0A845SG07), GRH90_23190 (A0A845SRT2)
  dTDP-beta-L-rhamnose + NADP(+) = dTDP-4-dehydro-beta-L-rhamnose + NADPH + H(+) [RHEA:21796]
Member: UDP-N-acetylglucosamine--undecaprenyl-phosphate N-acetylglucosaminephosphotransferase (EC 2.7.8.33). Genes: wecA (GRH90_16625, A0A845SLV1)
  di-trans,octa-cis-undecaprenyl phosphate + UDP-N-acetyl-alpha-D-glucosamine = N-acetyl-alpha-D-glucosaminyl-di-trans,octa-cis-undecaprenyl diphosphate + UMP [RHEA:28090]
